# Ribosome - Tupaia chinensis (Chinese tree shrew)
KEGG pathway tup03010
Organism: Tupaia chinensis (Chinese tree shrew) (Eukaryotes > Animals > Mammals > Scandentia)
Derived from the reference map by orthology, which does not show that the pathway is active here.
Class: Genetic Information Processing > Translation

Genes
  MRPL1 (102499606): large subunit ribosomal protein L1 [K02863]
  MRPL10 (102467752): large subunit ribosomal protein L10 [K02864]
  RPL10A (102497757): large subunit ribosomal protein L10Ae [K02865]
  102471516: large subunit ribosomal protein L11 [K02867]
  MRPL11 (102494664): large subunit ribosomal protein L11 [K02867]
  RPL11 (102478532): large subunit ribosomal protein L11e [K02868]
  102482781: large subunit ribosomal protein L11e [K02868]
  MRPL13 (102489818): large subunit ribosomal protein L13 [K02871]
  RPL13A (102493604): large subunit ribosomal protein L13Ae [K02872]
  RPL13 (102502680): large subunit ribosomal protein L13e [K02873]
  MRPL14 (102495841): large subunit ribosomal protein L14 [K02874]
  RPL14 (102486485): large subunit ribosomal protein L14e [K02875]
  MRPL15 (102498811): large subunit ribosomal protein L15 [K02876]
  MRPL16 (102469838): large subunit ribosomal protein L16 [K02878]
  MRPL17 (102475600): large subunit ribosomal protein L17 [K02879]
  MRPL18 (102497684): large subunit ribosomal protein L18 [K02881]
  RPL18A (102482774): large subunit ribosomal protein L18Ae [K02882]
  102483929: large subunit ribosomal protein L18Ae [K02882]
  RPL18 (102476560): large subunit ribosomal protein L18e [K02883]
  MRPL19 (102495294): large subunit ribosomal protein L19 [K02884]
  RPL19 (102476234): large subunit ribosomal protein L19e [K02885]
  MRPL2 (102485564): large subunit ribosomal protein L2 [K02886]
  MRPL20 (102469544): large subunit ribosomal protein L20 [K02887]
  MRPL21 (102472591): large subunit ribosomal protein L21 [K02888]
  106735368: 60S ribosomal protein L21-like [K02889]
  MRPL22 (102477270): large subunit ribosomal protein L22 [K02890]
  RPL22 (102481912): large subunit ribosomal protein L22e [K02891]
  RPL22L1 (102497848): large subunit ribosomal protein L22e [K02891]
  106734372: large subunit ribosomal protein L22e [K02891]
  MRPL23 (102479353): large subunit ribosomal protein L23 [K02892]
  102482097: 60S ribosomal protein L23a [K02893]
  102490586: 60S ribosomal protein L23a [K02893]
  102484991: 60S ribosomal protein L23 [K02894]
  MRPL24 (102470456): large subunit ribosomal protein L24 [K02895]
  RPL24 (102487491): large subunit ribosomal protein L24e [K02896]
  RSL24D1 (102489194): large subunit ribosomal protein L24e [K02896]
  102497069: 60S ribosomal protein L26-like [K02898]
  102501305: 60S ribosomal protein L26 [K02898]
  MRPL27 (102471552): large subunit ribosomal protein L27 [K02899]
  102479794: large subunit ribosomal protein L27Ae [K02900]
  RPL27A (102490006): large subunit ribosomal protein L27Ae [K02900]
  106735827: 60S ribosomal protein L27-like [K02901]
  MRPL28 (102470101): large subunit ribosomal protein L28 [K02902]
  RPL28 (102500694): large subunit ribosomal protein L28e [K02903]
  MRPL3 (102479364): large subunit ribosomal protein L3 [K02906]
  MRPL30 (102480555): large subunit ribosomal protein L30 [K02907]
  106734816: 60S ribosomal protein L30-like [K02908]
  102486305: 60S ribosomal protein L31-like [K02910]
  RPL31 (102489361): ribosomal protein L31 [K02910]
  106734210: 60S ribosomal protein L31-like [K02910]
  MRPL32 (102472774): large subunit ribosomal protein L32 [K02911]
  102497435: uncharacterized LOC102497435 [K02912]
  106734405: 60S ribosomal protein L32-like [K02912]
  MRPL33 (102501488): large subunit ribosomal protein L33 [K02913]
  MRPL34 (102487794): large subunit ribosomal protein L34 [K02914]
  RPL34 (102476285): large subunit ribosomal protein L34e [K02915]
  MRPL35 (102497960): large subunit ribosomal protein L35 [K02916]
  106735311: large subunit ribosomal protein L35Ae [K02917]
  102472207: 60S ribosomal protein L37a-like [K02921]
  106734119: putative 60S ribosomal protein L37a [K02921]
  106735325: putative 60S ribosomal protein L37a [K02921]
  102500499: 60S ribosomal protein L37-like [K02922]
  RPL38 (102475463): large subunit ribosomal protein L38e [K02923]
  RPL39 (102493399): large subunit ribosomal protein L39e [K02924]
  102502771: large subunit ribosomal protein L39e [K02924]
  RPL3 (102481821): large subunit ribosomal protein L3e [K02925]
  RPL3L (102485274): large subunit ribosomal protein L3e [K02925]
  MRPL4 (102498994): large subunit ribosomal protein L4 [K02926]
  UBA52 (102477411): ubiquitin A-52 residue ribosomal protein fusion product 1 [K02927]
  102487892: ubiquitin-large subunit ribosomal protein L40e [K02927]
  102489199: ubiquitin-large subunit ribosomal protein L40e [K02927]
  102490301: 60S ribosomal protein L36a [K02929]
  102499863: 60S ribosomal protein L36a-like [K02929]
  RPL4 (102475806): large subunit ribosomal protein L4e [K02930]
  RPL5 (102471744): large subunit ribosomal protein L5e [K02932]
  102484258: large subunit ribosomal protein L5e [K02932]
  106734892: large subunit ribosomal protein L6e [K02934]
  MRPL12 (102494856): large subunit ribosomal protein L7/L12 [K02935]
  RPL7A (102499576): large subunit ribosomal protein L7Ae [K02936]
  102479083: large subunit ribosomal protein L7e [K02937]
  RPL8 (102502204): large subunit ribosomal protein L8e [K02938]
  MRPL9 (102485035): large subunit ribosomal protein L9 [K02939]
  106735353: 60S ribosomal protein L9-like [K02940]
  102475312: 60S acidic ribosomal protein P0 [K02941]
  RPLP1 (102470830): large subunit ribosomal protein LP1 [K02942]
  102501726: large subunit ribosomal protein LP1 [K02942]
  MRPS10 (102496523): small subunit ribosomal protein S10 [K02946]
  RPS10 (102469810): small subunit ribosomal protein S10e [K02947]
  MRPS11 (102483247): small subunit ribosomal protein S11 [K02948]
  102467881: 40S ribosomal protein S11-like [K02949]
  102494027: 40S ribosomal protein S11-like [K02949]
  102503367: 40S ribosomal protein S11 [K02949]
  106735244: 40S ribosomal protein S11-like [K02949]
  MRPS12 (102497903): small subunit ribosomal protein S12 [K02950]
  RPS12 (102492498): small subunit ribosomal protein S12e [K02951]
  RPS13 (102494694): small subunit ribosomal protein S13e [K02953]
  MRPS14 (102497421): small subunit ribosomal protein S14 [K02954]
  RPS14 (102496260): small subunit ribosomal protein S14e [K02955]
  102503174: small subunit ribosomal protein S14e [K02955]
  MRPS15 (102487333): small subunit ribosomal protein S15 [K02956]
  102496641: 40S ribosomal protein S15a [K02957]
  RPS15 (102469619): small subunit ribosomal protein S15e [K02958]
  MRPS16 (102482695): small subunit ribosomal protein S16 [K02959]
  RPS16 (102471465): small subunit ribosomal protein S16e [K02960]
  MRPS17 (102478128): small subunit ribosomal protein S17 [K02961]
  RPS17 (102476065): ribosomal protein S17 [K02962]
  102481998: uncharacterized LOC102481998 [K02964]
  RPS18 (102482902): ribosomal protein S18 [K02964]
  RPS19 (102483715): ribosomal protein S19 [K02966]
  MRPS2 (102496672): small subunit ribosomal protein S2 [K02967]
  102478484: 40S ribosomal protein S20 [K02969]
  102490522: 40S ribosomal protein S20 [K02969]
  MRPS21 (102477305): small subunit ribosomal protein S21 [K02970]
  RPS23 (102469938): small subunit ribosomal protein S23e [K02973]
  102486739: small subunit ribosomal protein S23e [K02973]
  102493304: 40S ribosomal protein S24 [K02974]
  106734719: 40S ribosomal protein S24 [K02974]
  106735036: 40S ribosomal protein S26-like [K02976]
  102474161: ubiquitin-small subunit ribosomal protein S27Ae [K02977]
  102482992: ubiquitin-small subunit ribosomal protein S27Ae [K02977]
  RPS27A (102501463): ribosomal protein S27a [K02977]
  106736149: ubiquitin-small subunit ribosomal protein S27Ae [K02977]
  106734697: 40S ribosomal protein S27-like [K02978]
  RPS28 (102496773): small subunit ribosomal protein S28e [K02979]
  RPS29 (102471204): ribosomal protein S29 [K02980]
  106736372: 40S ribosomal protein S29-like [K02980]
  RPS2 (102482200): ribosomal protein S2 [K02981]
  FAU (102480820): small subunit ribosomal protein S30e [K02983]
  102476824: 40S ribosomal protein S3a-like [K02984]
  RPS3 (102492057): small subunit ribosomal protein S3e [K02985]
  106735288: 40S ribosomal protein S4, X isoform-like [K02987]
  102483414: small subunit ribosomal protein S5 [K02988]
  MRPS5 (102498342): small subunit ribosomal protein S5 [K02988]
  RPS5 (102487120): small subunit ribosomal protein S5e [K02989]
  MRPS6 (102476499): small subunit ribosomal protein S6 [K02990]
  102471395: small subunit ribosomal protein S6e [K02991]
  RPS6 (102489392): ribosomal protein S6 [K02991]
  106735195: small subunit ribosomal protein S6e [K02991]
  106735751: small subunit ribosomal protein S6e [K02991]
  MRPS7 (102497082): small subunit ribosomal protein S7 [K02992]
  102495605: small subunit ribosomal protein S7e [K02993]
  RPS7 (102496127): small subunit ribosomal protein S7e [K02993]
  RPS8 (102499352): small subunit ribosomal protein S8e [K02995]
  MRPS9 (102494466): small subunit ribosomal protein S9 [K02996]
  102472156: small subunit ribosomal protein S9e [K02997]
  RPS9 (102485682): small subunit ribosomal protein S9e [K02997]
  102472712: 40S ribosomal protein SA-like [K02998]
  RACK1 (102493500): guanine nucleotide-binding protein subunit beta-2-like 1 protein [K14753]
  MRPL58 (102501199): mitochondrial ribosomal protein L58 [K15033; EC 3.1.1.29]
  MRPS18B (102488057): small subunit ribosomal protein S18b, mitochondrial [K16174]
  AURKAIP1 (102470693): aurora kinase A-interacting protein (small subunit ribosomal protein S38) [K16830]
  MRPS22 (102498687): small subunit ribosomal protein S22 [K17401]
  MRPS23 (102485483): small subunit ribosomal protein S23 [K17402]
  MRPS24 (102481943): small subunit ribosomal protein S24 [K17403]
  MRPS25 (102470927): small subunit ribosomal protein S25 [K17404]
  MRPS26 (102485711): small subunit ribosomal protein S26 [K17405]
  MRPS27 (102481686): small subunit ribosomal protein S27 [K17406]
  MRPS28 (102484072): small subunit ribosomal protein S28 [K17407]
  DAP3 (102503105): small subunit ribosomal protein S29 [K17408]
  MRPS30 (102499604): small subunit ribosomal protein S30 [K17409]
  MRPS31 (102490067): small subunit ribosomal protein S31 [K17410]
  MRPS34 (102480090): small subunit ribosomal protein S34 [K17412]
  MRPS35 (102480313): small subunit ribosomal protein S35 [K17413]
  KGD4 (102488694): mitochondrial ribosomal protein S36 [K17414]
  102501129: 28S ribosomal protein S36, mitochondrial [K17414]
  MRPL37 (102473654): large subunit ribosomal protein L37 [K17418]
  MRPL38 (102483188): large subunit ribosomal protein L38 [K17419]
  MRPL39 (102483832): large subunit ribosomal protein L39 [K17420]
  MRPL41 (102474631): large subunit ribosomal protein L41 [K17422]
  MRPL43 (106733620): large subunit ribosomal protein L43 [K17424]
  MRPL44 (102481341): large subunit ribosomal protein L44 [K17425; EC 3.1.26.-]
  MRPL46 (102481424): large subunit ribosomal protein L46 [K17427]
  MRPL47 (102489043): large subunit ribosomal protein L47 [K17428]
  MRPL48 (102477347): large subunit ribosomal protein L48 [K17429]
  102490513: large subunit ribosomal protein L48 [K17429]
  MRPL49 (102481246): large subunit ribosomal protein L49 [K17430]
  102486815: large subunit ribosomal protein L50 [K17431]
  MRPL50 (102489470): large subunit ribosomal protein L50 [K17431]
  MRPL51 (102479331): large subunit ribosomal protein L51 [K17432]
  MRPL52 (102482747): large subunit ribosomal protein L52 [K17433]
  MRPL53 (102469300): large subunit ribosomal protein L53 [K17434]
  102470015: large subunit ribosomal protein L53 [K17434]
  MRPL54 (102481603): large subunit ribosomal protein L54 [K17435]
  MRPL55 (102502776): large subunit ribosomal protein L55 [K17436]
  PTCD3 (102501268): pentatricopeptide repeat domain-containing protein 3 (small subunit ribosomal protein S39) [K17659]
